Glutathione metabolism - Sanguibacter keddieii
KEGG pathway ske00480
Organism: Sanguibacter keddieii (Prokaryotes > Bacteria > Actinomycetota > Sanguibacter)
The steps and any description are KEGG's general ones. This genome's genes are matched to them by orthology.
Class: Metabolism > Metabolism of other amino acids

Reactions
  L-Glutamate => gamma-L-Glutamyl-L-cysteine. ATP + L-Glutamate + L-Cysteine <=> ADP + Orthophosphate + gamma-L-Glutamyl-L-cysteine (R00894, EC 6.3.2.2). Catalysed by glutamate---cysteine ligase / carboxylate-amine ligase: Sked_29170.
  Cys-Gly => Glycine + L-Cysteine. Cys-Gly + H2O <=> L-Cysteine + Glycine (R00899, EC 3.4.11.1, 3.4.11.2). Catalysed by leucyl aminopeptidase: Sked_15490, Sked_04810, Sked_25920; aminopeptidase N: Sked_24580.
  R-S-Cysteinylglycine => S-Substituted L-cysteine + Glycine. R-S-Cysteinylglycine + H2O <=> S-Substituted L-cysteine + Glycine (R04951, EC 3.4.11.1, 3.4.11.2). Catalysed by leucyl aminopeptidase: Sked_15490, Sked_04810, Sked_25920; aminopeptidase N: Sked_24580.
  NADP+ => NADPH. Isocitrate + NADP+ <=> 2-Oxoglutarate + CO2 + NADPH + H+ (R00267, EC 1.1.1.42). Catalysed by isocitrate dehydrogenase: Sked_37720.
  NADP+ => NADPH. 6-Phospho-D-gluconate + NADP+ <=> D-Ribulose 5-phosphate + CO2 + NADPH + H+ (R01528, EC 1.1.1.44). Catalysed by 6-phosphogluconate dehydrogenase: Sked_16410, Sked_00030.
  NADP+ => NADPH. beta-D-Glucose 6-phosphate + NADP+ <=> D-Glucono-1,5-lactone 6-phosphate + NADPH + H+ (R02736, EC 1.1.1.363, 1.1.1.49). Catalysed by glucose-6-phosphate 1-dehydrogenase: Sked_19960.
